Glutamate metabolism in Blautia producta ERR171261
Subsystem of AGORA2 Blautia producta ERR171261, a genome-scale metabolic model of Blautia producta ERR171261, version 2.01. It holds 6 reactions and 19 genes.

1. glutamate racemase (GLUR), EC 5.1.1.3
   D-Glutamate ⇌ L-glutamate  (cytosol)
   Genes: ERR171261.contigs.RAST.CDS.4531 or ERR171261.contigs.RAST.CDS.1963
   MetaNetX MNXR31606

2. Glutamine Synthetase (GLNS), EC 6.3.1.2
   ATP + L-glutamate + Ammonium → ADP + L-glutamine + H+ + phosphate  (cytosol)
   Genes: (ERR171261.contigs.RAST.CDS.662 or ERR171261.contigs.RAST.CDS.5065) or (ERR171261.contigs.RAST.CDS.2181 or ERR171261.contigs.RAST.CDS.1419)
   Rhea 16172; KEGG R00253; MetaNetX MNXR100024

3. glutaminase (GLUN), EC 1.4.1.13, 1.4.7.1, 3.5.1.2, 3.5.1.38, 4.3.3.6, 6.3.4.2, 6.3.5.2, 6.3.5.4, 6.3.5.5
   L-glutamine + H2O → L-glutamate + Ammonium  (cytosol)
   Genes: ERR171261.contigs.RAST.CDS.334 or ERR171261.contigs.RAST.CDS.57
   Rhea 15892; KEGG R00256; MetaNetX MNXR100030

4. glutamate dehydrogenase (NAD) (GLUDxi), EC 1.4.1.4
   L-glutamate + H2O + NAD+ → 2-Oxoglutarate + H+ + NADH + Ammonium  (cytosol)
   Genes: ERR171261.contigs.RAST.CDS.4106 or ERR171261.contigs.RAST.CDS.4519
   MetaNetX MNXR82979

5. glutamate dehydrogenase (NADP) (GLUDy), EC 1.4.1.4
   L-glutamate + H2O + NADP+ ⇌ 2-Oxoglutarate + H+ + NADPH + Ammonium  (cytosol)
   Genes: ERR171261.contigs.RAST.CDS.4519 or ERR171261.contigs.RAST.CDS.4106 or ERR171261.contigs.RAST.CDS.4603
   MetaNetX MNXR82980

6. L-Glutamate:NADP+ oxidoreductase (transaminating) (GLUOX), EC 1.4.1.13
   2 L-glutamate + NADP+ ⇌ 2-Oxoglutarate + L-glutamine + H+ + NADPH  (cytosol)
   Genes: (ERR171261.contigs.RAST.CDS.2242 or ERR171261.contigs.RAST.CDS.2766 or ERR171261.contigs.RAST.CDS.668 or ERR171261.contigs.RAST.CDS.4314 or ERR171261.contigs.RAST.CDS.4269) and (ERR171261.contigs.RAST.CDS.909 or ERR171261.contigs.RAST.CDS.5416 or ERR171261.contigs.RAST.CDS.667)
   MetaNetX MNXR31609

Genes: ERR171261.contigs.RAST.CDS.662, ERR171261.contigs.RAST.CDS.5065, ERR171261.contigs.RAST.CDS.2181, ERR171261.contigs.RAST.CDS.1419, ERR171261.contigs.RAST.CDS.4106, ERR171261.contigs.RAST.CDS.4519, ERR171261.contigs.RAST.CDS.4603, ERR171261.contigs.RAST.CDS.334, ERR171261.contigs.RAST.CDS.57, ERR171261.contigs.RAST.CDS.2242, ERR171261.contigs.RAST.CDS.2766, ERR171261.contigs.RAST.CDS.668, ERR171261.contigs.RAST.CDS.4314, ERR171261.contigs.RAST.CDS.4269, ERR171261.contigs.RAST.CDS.909, ERR171261.contigs.RAST.CDS.5416, ERR171261.contigs.RAST.CDS.667, ERR171261.contigs.RAST.CDS.4531, ERR171261.contigs.RAST.CDS.1963